Rps6
Organism: Rattus norvegicus (translated from human by orthology)
Modification: phosphorylation
Evidence: text mining, prediction, high-throughput screens or automatic expansion of pathway diagrams; not curated as such by hand; the effect may be indirect
Protein name: Small ribosomal subunit protein eS6

Proteins and sites reported downstream:
1. C0JPT7: Ser2144 [Sparser; PMID 18598695]
2. Dnajc2: Ser47 [REACH; PMID 28242756]
3. Eef2k: Ser365 [REACH, Sparser; PMID 29186827]
4. Eif4b: Ser422 [REACH; PMID 19239892, 26848623, 29494492]
5. Gsk3b: Ser9 [REACH; PMID 25078664, 28926938]
6. Irs1: Ser302 [REACH, Sparser; PMID 15249583]; Ser307 [REACH; PMID 19121779]; Ser1100 [Sparser; PMID 29496905]
7. Mtor: Ser2448 [REACH; PMID 29434604, 31921197]
8. NP+001102772: Ser99 [REACH, Sparser; PMID 21109534, 8413226]
9. Nfkbia: Ser32 [REACH, Sparser; PMID 10398585]
10. Nos1: Ser847 [Sparser; PMID 33121174]
11. Pdcd4: Ser67 [REACH, Sparser; PMID 24334270, 25016284]
12. Ppp1r12a: Ser507 [REACH; PMID 31138649]
13. Rela: Ser535 [Sparser; PMID 26999213]
14. Rps6: Ser235 [REACH; PMID 23392671, 23593290, 23903755, 29950673, 30595123]; Ser236 [REACH; PMID 23392671, 23593290, 23903755, 29950673]; Ser240 [REACH; PMID 23392671, 27312851]; Ser244 [REACH; PMID 23392671]
15. Rps6kb1: Ser17 [REACH; PMID 28954428]; Ser40 [REACH; PMID 28954428]; Thr252 [REACH; PMID 7777579]; Thr389 [REACH, Sparser; PMID 12537604, 15854902, 17244624, 17371596, 25423127, 28679769]; Thr412 [REACH, Sparser; PMID 12537604, 15854902, 17244624, 17371596, 25423127, 28679769]; Thr421 [REACH; PMID 18809440, 25423127]; Ser424 [REACH; PMID 18809440, 25423127]; Thr444 [REACH; PMID 18809440, 25423127]; Ser447 [REACH; PMID 18809440, 25423127]
16. Slc9a1: Ser707 [REACH; PMID 26130615]
17. Stk11: Ser431 [REACH, Sparser; PMID 28701923]